A KEGG organism pathway
Organism: Elioraea tepida (Prokaryotes > Bacteria > Alphaproteobacteria > Elioraea)
The steps and any description are KEGG's general ones. This genome's genes are matched to them by orthology.

Reactions
- Chloroacetaldehyde => Chloroacetic acid. Chloroacetaldehyde + NAD+ + H2O <=> Chloroacetic acid + NADH + H+ (R05286, EC 1.2.1.3). Catalysed by aldehyde dehydrogenase (NAD+): KO353_02250, KO353_02480.
- Chloroacetic acid => Glycolate. Chloroacetic acid + H2O <=> Glycolate + Hydrochloric acid (R05287, EC 3.8.1.2). Catalysed by 2-haloacid dehalogenase: KO353_15170, KO353_02390.
- trans-3-Chloro-2-propene-1-ol => trans-3-Chloroallyl aldehyde. trans-3-Chloro-2-propene-1-ol + NAD+ <=> trans-3-Chloroallyl aldehyde + NADH + H+ (R05233, EC 1.1.1.1). Catalysed by alcohol dehydrogenase: KO353_11390; alcohol dehydrogenase, propanol-preferring: KO353_13630, KO353_11390.
- trans-3-Chloroallyl aldehyde => trans-3-Chloroacrylic acid. trans-3-Chloroallyl aldehyde + H2O <=> trans-3-Chloroacrylic acid + 2 H+ (R05237, EC 1.2.1.3). Catalysed by aldehyde dehydrogenase (NAD+): KO353_02250, KO353_02480.
- cis-3-Chloro-2-propene-1-ol => cis-3-Chloroallyl aldehyde. cis-3-Chloro-2-propene-1-ol + NAD+ <=> cis-3-Chloroallyl aldehyde + NADH + H+ (R05234, EC 1.1.1.1). Catalysed by alcohol dehydrogenase: KO353_11390; alcohol dehydrogenase, propanol-preferring: KO353_13630, KO353_11390.
- cis-3-Chloroallyl aldehyde => cis-3-Chloroacrylic acid. cis-3-Chloroallyl aldehyde + H2O <=> cis-3-Chloroacrylic acid + 2 H+ (R05238, EC 1.2.1.3). Catalysed by aldehyde dehydrogenase (NAD+): KO353_02250, KO353_02480.

Name of this pathway: Chloroalkane and chloroalkene degradation - Elioraea tepida
KEGG pathway elio00625
Class: Metabolism > Xenobiotics biodegradation and metabolism
